Lipopolysaccharide Biosynthesis / Recycling in Acidothermus cellulolyticus 11B 11B ATCC 43068
Subsystem of EMBL GEMs Acidothermus cellulolyticus 11B 11B ATCC 43068, a genome-scale metabolic model of Acidothermus cellulolyticus 11B 11B ATCC 43068. It holds 4 reactions.
The model file names no subsystems; reactions are grouped by the subsystem or pathway that their identifiers have in BiGG, VMH, KEGG or MetaCyc, so a group may be only a fragment of its pathway.

1. Galactosyltransferase LPS O antigen biosynthesis
   Undecaprenyl phosphate + UDPgalactose => UMP + Undecaprenyl-diphosphate-galactose  (cytosol)

2. Rhamnosyl transferase LPS O antigen biosynthesis
   DTDP-L-rhamnose + Undecaprenyl-diphosphate-galactose => DTDP + H+ + Undecaprenyl-diphosphate-galactose-rhamnose  (cytosol)

3. Mannosyl transferase LPS O antigen biosynthesis
   GDP-D-mannose + Undecaprenyl-diphosphate-galactose-rhamnose => GDP + H+ + Undecaprenyl-diphosphate-galactose-rhamnose-mannose  (cytosol)

4. Abequosyl transferase LPS O antigen biosynthesis
   Undecaprenyl-diphosphate-galactose-rhamnose-mannose + CDP-abequose => CDP + H+ + Undecaprenyl diphosphate galactose-rhamnose-mannose-abequose  (cytosol)